Organism: Streptomyces bungoensis. Proteins placed by automatic annotation (unreviewed entries).

Other members. Genes: lspA (AQJ66_10890, A0A124I4E4)

Pathway: lipoprotein biosynthesis (signal peptide cleavage) (protein modification) in Streptomyces bungoensis.
